7,8-dihydroneopterin triphosphate biosynthesis in Neurospora tetrasperma FGSC 2508

Class: Cofactor biosynthesis. Proteins placed by automatic annotation (unreviewed entries).

Other members. Genes: NEUTE1DRAFT_59057 (F8MEE1)
